EMBL GEMs Acidovorax temperans KY4: Transport, extracellular
Organism: Acidovorax temperans KY4
26 reactions and 15 genes.
The model file names no subsystems; reactions are grouped by the subsystem or pathway that their identifiers have in BiGG, VMH, KEGG or MetaCyc, so a group may be only a fragment of its pathway.

1. Acetaldehyde reversible transport (ACALDt)
   Acetaldehyde [extracellular space] <-> Acetaldehyde [cytosol]
   Genes: none (spontaneous)

2. Aspartate transport via proton symport (2 H) (ASPt2_2)
   L-Aspartate [extracellular space] + 2 H+ [extracellular space] -> L-Aspartate [cytosol] + 2 H+ [cytosol]
   Genes: WP_044396390.1

3. Benzoate transport (diffusion) (BZt)
   Benzoate [extracellular space] <-> Benzoate [cytosol]
   Genes: none (spontaneous)

4. Lysine/Cadaverine antiporter (CADVt)
   1,5-Diaminopentane [cytosol] + H+ [extracellular space] + L-Lysine [extracellular space] -> H+ [cytosol] + L-Lysine [cytosol] + 1,5-Diaminopentane [extracellular space]

5. CO2 transporter via diffusion (CO2t)
   CO2 [extracellular space] <-> CO2 [cytosol]
   Genes: none (spontaneous)

6. D lactate transport via proton symport (D_LACt2)
   H+ [extracellular space] + D-Lactate [extracellular space] <-> H+ [cytosol] + D-Lactate [cytosol]
   Genes: WP_044395791.1

7. Ethanolamine transport via diffusion  extracellular (ETHAt)
   Ethanolamine [extracellular space] <-> Ethanolamine [cytosol]

8. Fumarate transport via proton symport (2 H) (FUMt2_2)
   Fumarate [extracellular space] + 2 H+ [extracellular space] -> Fumarate [cytosol] + 2 H+ [cytosol]
   Genes: WP_044396390.1

9. Glycolate transport via proton symport, reversible (GLYCLTt2r)
   Glycolate [extracellular space] + H+ [extracellular space] <-> Glycolate [cytosol] + H+ [cytosol]
   Genes: WP_044395791.1

10. H2O transport via diffusion (H2Ot)
   H2O [extracellular space] <-> H2O [cytosol]
   Genes: none (spontaneous)

11. H2St
   Hydrogen sulfide [extracellular space] <-> Hydrogen sulfide [cytosol]
   Genes: none (spontaneous)

12. Potassium reversible transport  via proton symport (Kt2r)
   H+ [extracellular space] + Potassium [extracellular space] -> H+ [cytosol] + Potassium [cytosol]
   Genes: WP_044398107.1

13. L lactate reversible transport via proton symport (L_LACt2r)
   H+ [extracellular space] + L-Lactate [extracellular space] <-> H+ [cytosol] + L-Lactate [cytosol]
   Genes: WP_044395791.1

14. Malate transport via proton symport (2 H) (MALt2_2)
   2 H+ [extracellular space] + L-Malate [extracellular space] -> 2 H+ [cytosol] + L-Malate [cytosol]
   Genes: WP_044396390.1

15. Nicotinic acid transport (NACt)
   Nicotinate [extracellular space] -> Nicotinate [cytosol]

16. Sodium proton antiporter  HNA is 11 (NAt3_1)
   Sodium [cytosol] + H+ [extracellular space] -> H+ [cytosol] + Sodium [extracellular space]
   Genes: WP_044397072.1 or WP_044398597.1 or PQV96_RS08330 or WP_044398601.1 or WP_084601300.1

17. Ammonia reversible transport (NH4t)
   Ammonium [extracellular space] <-> Ammonium [cytosol]
   Genes: WP_044397148.1 (can also be spontaneous)

18. O2 transport  diffusion (O2t)
   O2 [extracellular space] <-> O2 [cytosol]
   Genes: none (spontaneous)

19. Phosphate reversible transport via symport (PIt2r)
   H+ [extracellular space] + Phosphate [extracellular space] <-> H+ [cytosol] + Phosphate [cytosol]
   Genes: WP_044395968.1

20. Pantothenate sodium symporter (PNTOt4)
   Sodium [extracellular space] + (R)-Pantothenate [extracellular space] <-> Sodium [cytosol] + (R)-Pantothenate [cytosol]
   Genes: WP_044399354.1

21. L proline reversible transport via proton symport (PROt2r)
   H+ [extracellular space] + L-Proline [extracellular space] <-> H+ [cytosol] + L-Proline [cytosol]
   Genes: WP_044396956.1

22. Pyridoxine transport via diffusion (PYDXNtr)
   Pyridoxine [extracellular space] <-> Pyridoxine [cytosol]

23. Spermidine transport out via proton antiport (SPMDt3)
   Spermidine [cytosol] + H+ [extracellular space] -> H+ [cytosol] + Spermidine [extracellular space]
   Genes: WP_044395112.1

24. Citrate transport via succinate antiport (CITt7)
   Succinate [cytosol] + Citrate [extracellular space] -> Citrate [cytosol] + Succinate [extracellular space]
   Genes: WP_044397740.1

25. Succinate transport via proton symport (2 H) (SUCCt2_2)
   2 H+ [extracellular space] + Succinate [extracellular space] -> 2 H+ [cytosol] + Succinate [cytosol]
   Genes: WP_044396390.1

26. Succinate transport via proton symport (SUCCt2r)
   H+ [extracellular space] + Succinate [extracellular space] <-> H+ [cytosol] + Succinate [cytosol]
   Genes: WP_044395160.1